KDO(2)-lipid A biosynthesis in Ancylobacter rudongensis

Class: Glycolipid biosynthesis. Proteins placed by automatic annotation (unreviewed entries).

Other members. Genes: acpP (SAMN05660859_3798, A0A1G4UEV5)
